Organism: Petunia axillaris
Source: MapMan bin assignment (PLAZA 5.0)

Genes assigned to this bin (1):
- Peaxi162Scf00128g00725

MapMan bin: Vesicle trafficking > post-Golgi trafficking > target membrane fusion > regulation > tethering factor (TNO1)
Identifier: 22.3.5.2.2
Parent bin: Vesicle trafficking > post-Golgi trafficking > target membrane fusion > regulation
